One subsystem of Gut microbiome atlas model msp_0370, a genome-scale metabolic model of Anaeromassilibacillus sp. Marseille-P3371 / Clostridia bacterium UC5.1-1E11 (metagenomic species pangenome msp_0370): 29 reactions.
The model file names no subsystems; reactions are grouped by the subsystem or pathway that their identifiers have in BiGG, VMH, KEGG or MetaCyc, so a group may be only a fragment of its pathway.

1. L-Arginine amidinohydrolase, EC 3.5.3.1
   H2O + L-Arginine → Ornithine + Urea  (cytosol)

2. L-Ornithine carboxy-lyase, EC 4.1.1.17
   Ornithine + H+ → CO2 + Putrescine  (cytosol)

3. Acetyl-CoA:alkane-alpha,omega-diamine N-acetyltransferase, EC 2.3.1.57
   Acetyl-CoA + Putrescine → CoA + H+ + N-Acetylputrescine  (cytosol)

4. putrescine:2-oxoglutarate aminotransferase, EC 2.6.1.29, 2.6.1.82
   2-Oxoglutarate + Putrescine ⇌ L-Glutamate + 4-Aminobutanal  (cytosol)

5. ATP:L-glutamate 5-phosphotransferase, EC 2.7.2.11
   ATP + L-Glutamate + H+ ⇌ ADP + L-Glutamyl 5-phosphate  (cytosol)

6. L-Glutamate-5-semialdehyde:NADP+ 5-oxidoreductase (phosphorylationg), EC 1.2.1.41
   NADP + Phosphate + L-Glutamate5-semialdehyde ⇌ NADPH + L-Glutamyl 5-phosphate  (cytosol)

7. Acetyl-CoA:L-glutamate N-acetyltransferase, EC 2.3.1.1
   Acetyl-CoA + L-Glutamate → CoA + H+ + N-Acetyl-L-glutamate  (cytosol)

8. N2-Acetyl-L-ornithine:L-glutamate N-acetyltransferase, EC 2.3.1.35
   L-Glutamate + N-Acetylornithine ⇌ Ornithine + N-Acetyl-L-glutamate  (cytosol)

9. Carbamoyl-phosphate:L-ornithine carbamoyltransferase, EC 2.1.3.3
   Ornithine + Carbamoylphosphate → Phosphate + 2 H+ + Citrulline  (cytosol)

10. ATP:N-acetyl-L-glutamate 5-phosphotransferase, EC 2.7.2.8
   ATP + H+ + N-Acetyl-L-glutamate ⇌ ADP + n-acetylglutamyl-phosphate  (cytosol)

11. N-Acetyl-L-glutamate-5-semialdehyde:NADP+ 5-oxidoreductase, EC 1.2.1.38
   NADP + Phosphate + 2-Acetamido-5-oxopentanoate ⇌ NADPH + n-acetylglutamyl-phosphate  (cytosol)

12. N2-Acetyl-L-ornithine:2-oxoglutarate aminotransferase, EC 2.6.1.11
   2-Oxoglutarate + N-Acetylornithine ⇌ L-Glutamate + 2-Acetamido-5-oxopentanoate  (cytosol)

13. 4-Aminobutyraldehyde:NAD+ oxidoreductase, EC 1.2.1.3
   H2O + NADP + 4-Aminobutanal → NADPH + 2 H+ + GABA  (cytosol)

14. alpha-Aminobutyryl histidine hydrolase, EC 3.4.13.3
   H2O + Homocarnosine ⇌ L-Histidine + GABA  (cytosol)

15. 4-aminobutanal:NAD+ 1-oxidoreductase, EC 1.2.1.19, 1.2.1.3
   H2O + NAD + 4-Aminobutanal → NADH + 2 H+ + GABA  (cytosol)

16. L-Arginine iminohydrolase, EC 3.5.3.6
   H2O + L-Arginine → NH3 + Citrulline  (cytosol)

17. L-Arginine carboxy-lyase, EC 4.1.1.19
   L-Arginine + H+ → CO2 + Agmatine  (cytosol)

18. N2-Acetyl-L-ornithine amidohydrolase, EC 3.5.1.14, 3.5.1.16
   H2O + N-Acetylornithine → Acetate + Ornithine  (cytosol)

19. N-Carbamoylputrescine amidohydrolase, EC 3.5.1.53
   H2O + 2 H+ + N-Carbamoylputrescine → CO2 + NH3 + Putrescine  (cytosol)

20. L-Proline:NAD+ 5-oxidoreductase, EC 1.5.1.2
   NAD + L-Proline ⇌ NADH + H+ + 1-Pyrroline-5-carboxylate  (cytosol)

21. L-Proline:NADP+ 5-oxidoreductase, EC 1.5.1.2
   NADP + L-Proline ⇌ NADPH + H+ + 1-Pyrroline-5-carboxylate  (cytosol)

22. Creatinine amidohydrolase, EC 3.5.2.10
   H2O + Creatinine → Creatine  (cytosol)

23. 5-Aminopentanoate:lipoate oxidoreductase (cyclizing), EC 1.4.1.12, 1.21.4.1
   H+ + D-Proline + Dihydrolipoate → 5-Aminopentanoate + Lipoate  (cytosol)

24. 4-Guanidinobutanamide amidohydrolase, EC 3.5.1.4
   H2O + 4-Guanidinobutanamide → NH3 + 4-Guanidinobutanoate  (cytosol)

25. N-Methylimidazolidine-2,4-dione amidohydrolase (ATP-hydrolysing), EC 3.5.2.14
   2 H2O + ATP + N-Methylhydantoin → ADP + Phosphate + 2 H+ + N-Carbamoylsarcosine  (cytosol)

26. trans-4-Hydroxy-L-proline:NAD+ 5-oxidoreductase, EC 1.5.1.2, 1.5.1.12
   NAD + trans-4-Hydroxy-L-proline ⇌ NADH + H+ + 3-Hydroxy-L-1-pyrroline-5-carboxylate  (cytosol)

27. trans-4-Hydroxy-L-proline:NADP+ 5-oxidoreductase, EC 1.5.1.2, 1.5.1.12
   NADP + trans-4-Hydroxy-L-proline ⇌ NADPH + H+ + 3-Hydroxy-L-1-pyrroline-5-carboxylate  (cytosol)

28. N4-Acetylaminobutanal:NAD+ oxidoreductase, EC 1.2.1.3
   H2O + NAD + N4-Acetylaminobutanal → NADH + 2 H+ + 4-Acetamidobutanoate  (cytosol)

29. rxn05124, EC 1.4.3.-
   H2O + O2 + gamma-L-Glutamylputrescine → NH3 + H2O2 + gamma-glutamyl-gamma-butyraldehyde  (cytosol)

Subsystem: Arginine and proline metabolism